L-valine biosynthesis in Buchnera aphidicola (Cinara tujafilina)

Class: Amino-acid biosynthesis. Proteins placed by automatic annotation (unreviewed entries).

Sub-pathway: L-valine from pyruvate
Step 1 of 4: acetolactate synthase (EC 2.2.1.6). Genes: ilvH (BCTU_142, F7WZ77), ilvI (BCTU_143, F7WZ78)
  2 pyruvate + H(+) = (2S)-2-acetolactate + CO2 [RHEA:25249]
Step 2 of 4: ketol-acid reductoisomerase (NADP(+)) (EC 1.1.1.86); ketol-acid reductoisomerase [NAD(P)(+)] (EC 1.1.1.383). Genes: ilvC (BCTU_395, F7WZS5)
  (2R)-2,3-dihydroxy-3-methylbutanoate + NADP(+) = (2S)-2-acetolactate + NADPH + H(+) [RHEA:22068]
  (2R,3R)-2,3-dihydroxy-3-methylpentanoate + NADP(+) = (S)-2-ethyl-2-hydroxy-3-oxobutanoate + NADPH + H(+) [RHEA:13493]
Step 3 of 4: dihydroxy-acid dehydratase (EC 4.2.1.9). Genes: ilvD (BCTU_396, F7WZS6)
  (2R,3R)-2,3-dihydroxy-3-methylpentanoate = (S)-3-methyl-2-oxopentanoate + H2O [RHEA:27694]
  (2R)-2,3-dihydroxy-3-methylbutanoate = 3-methyl-2-oxobutanoate + H2O [RHEA:24809]
